Tetrahydrofolate biosynthesis in Kockovaella imperatae

Class: Cofactor biosynthesis. Proteins placed by automatic annotation (unreviewed entries).

Sub-pathway: 4-aminobenzoate from chorismate
Step 1 of 2: aminodeoxychorismate synthase (EC 2.6.1.85). Genes: BD324DRAFT_634232 (A0A1Y1UAW3)
  chorismate + L-glutamine = 4-amino-4-deoxychorismate + L-glutamate [RHEA:11672]

Sub-pathway: 7,8-dihydrofolate from 2-amino-4-hydroxy-6-hydroxymethyl-7,8-dihydropteridine diphosphate and 4-aminobenzoate
Step 1 of 2: dihydropteroate synthase (EC 2.5.1.15); 2-amino-4-hydroxy-6-hydroxymethyldihydropteridine diphosphokinase (EC 2.7.6.3). Genes: BD324DRAFT_647798 (A0A1Y1UTP4)
  (7,8-dihydropterin-6-yl)methyl diphosphate + 4-aminobenzoate = 7,8-dihydropteroate + diphosphate [RHEA:19949]
  6-hydroxymethyl-7,8-dihydropterin + ATP = (7,8-dihydropterin-6-yl)methyl diphosphate + AMP + H(+) [RHEA:11412]
